Organism: Aureimonas pseudogalii. Proteins placed by automatic annotation (unreviewed entries).

Sub-pathway: protein N(6)-(lipoyl)lysine from octanoyl-[acyl-carrier-protein]
Step 1 of 2: lipoyl(octanoyl) transferase (EC 2.3.1.181). Genes: lipB (GGR04_004257, A0A7W6MM12)
  octanoyl-[ACP] + L-lysyl-[protein] = N(6)-octanoyl-L-lysyl-[protein] + holo-[ACP] + H(+) [RHEA:17665]
Step 2 of 2: lipoyl synthase (EC 2.8.1.8). Genes: lipA (GGR04_002511, A0A7W6H502)
  [[Fe-S] cluster scaffold protein carrying a second [4Fe-4S](2+) cluster] + N(6)-octanoyl-L-lysyl-[protein] + 2 oxidized [2Fe-2S]-[ferredoxin] + 2 S-adenosyl-L-methionine + 4 H(+) = [[Fe-S] cluster scaffold protein] + N(6)-[(R)-dihydrolipoyl]-L-lysyl-[protein] + 4 Fe(3+) + 2 hydrogen sulfide + 2 5'-deoxyadenosine + 2 L-methionine + 2 reduced [2Fe-2S]-[ferredoxin] [RHEA:16585]

Pathway: protein lipoylation via endogenous pathway (protein modification) in Aureimonas pseudogalii.
